MapMan bin: Nutrient uptake > phosphorus assimilation > phosphate homeostasis > E2 ubiquitin-conjugating protein (PHO2)
Species: Allium sativum
Database: MapMan bin assignment (PLAZA 5.0)
Identifier: 25.3.3.1
Parent bin: Nutrient uptake > phosphorus assimilation > phosphate homeostasis

Genes assigned to this bin (2):
- Asa4G06503
- Asa8G04863
